AGORA2 Paeniclostridium sordellii SSCC42239, a genome-scale metabolic model of Paeniclostridium sordellii SSCC42239: subsystems with one or two reactions
Reactions are grouped by the subsystem they have in other AGORA2 strains.

Benzoate degradation
1. 3-oxoadipyl-CoA thiolase, EC 2.3.1.174
   CoA + 3-Oxoadipyl-CoA -> Acetyl-CoA + Succinyl-CoA  (cytoplasm)

Aminobenzoate degradation
1. 4-Nitrophenyl phosphate phosphohydrolase, EC 3.1.3.1, 3.1.3.2, 3.1.3.41
   4-nitrophenyl phosphate(2-) + H2O -> H+ + phosphate + 4-Hydroxynitrobenzene, p-Nitrophenol  (cytoplasm)
   Genes: Paeniclostridium_sordellii_SSCC42239__.RAST.CDS.2735

Tyrosine metabolism
1. 5 carboxy 2 oxohept 3 enedioate decarboxylation, EC 4.1.1.68
   5-Carboxy-2-oxohept-3-enedioate + H+ -> 2-Hydroxyhepta-2-4-dienedioate + CO2  (cytoplasm)
   Genes: Paeniclostridium_sordellii_SSCC42239__.RAST.CDS.945
2. Tyrosine Transaminase, EC 2.6.1.1, 2.6.1.5, 2.6.1.57, 2.6.1.9
   2-Oxoglutarate + L-tyrosine <-> 3-(4-hydroxyphenyl)pyruvate + L-glutamate  (cytoplasm)
   Genes: Paeniclostridium_sordellii_SSCC42239__.RAST.CDS.1932 or Paeniclostridium_sordellii_SSCC42239__.RAST.CDS.2221 or Paeniclostridium_sordellii_SSCC42239__.RAST.CDS.1679 or Paeniclostridium_sordellii_SSCC42239__.RAST.CDS.2086 or Paeniclostridium_sordellii_SSCC42239__.RAST.CDS.2494 or Paeniclostridium_sordellii_SSCC42239__.RAST.CDS.318 or Paeniclostridium_sordellii_SSCC42239__.RAST.CDS.3342 or Paeniclostridium_sordellii_SSCC42239__.RAST.CDS.2671 or Paeniclostridium_sordellii_SSCC42239__.RAST.CDS.2923 or Paeniclostridium_sordellii_SSCC42239__.RAST.CDS.2221

Pentose and glucuronate interconversions
1. L-arabinitol:NADP oxidoreductase, EC 1.1.1.21
   L-arabinitol + NADP+ <-> L-arabinose + H+ + NADPH  (cytoplasm)
   Genes: Paeniclostridium_sordellii_SSCC42239__.RAST.CDS.1828 or Paeniclostridium_sordellii_SSCC42239__.RAST.CDS.1283
2. UDPglucoseNAD+ oxidoreductase, EC 1.1.1.22
   H2O + 2 NAD+ + UDPglucose <-> 3 H+ + 2 NADH + UDP-D-glucuronate  (cytoplasm)

Tryptophan metabolism
1. Acetyl Coenzyme A C-Acetyltransferase, EC 2.3.1.9
   2 Acetyl-CoA <-> Acetoacetyl-CoA + CoA  (cytoplasm)
2. Tryptophanase (L-tryptophan) irreversible
   H2O + L-tryptophan -> Indole + Ammonium + Pyruvate  (cytoplasm)
   Genes: Paeniclostridium_sordellii_SSCC42239__.RAST.CDS.1626

Fatty acid oxidation
1. Acetyl Coenzyme A Acp Transacylase, EC 2.3.1.38
   acyl carrier protein + Acetyl-CoA <-> Acetyl-ACP + CoA  (cytoplasm)
   Genes: Paeniclostridium_sordellii_SSCC42239__.RAST.CDS.2293 and Paeniclostridium_sordellii_SSCC42239__.RAST.CDS.2298
2. Malonyl Coenzyme A-Acp Transacylase, EC 2.3.1.85
   acyl carrier protein + Malonyl-CoA <-> CoA + Malonyl-[acyl-carrier protein]  (cytoplasm)
   Genes: Paeniclostridium_sordellii_SSCC42239__.RAST.CDS.2296

Glutathione metabolism
1. Alanyl Aminopeptidase (Cys-Gly), EC 3.4.11.1, 3.4.11.2, 3.4.11.23, 3.4.13.-, 3.4.13.18
   L-cysteinylglycine + H2O -> L-cysteine + Glycine  (cytoplasm)
   Genes: Paeniclostridium_sordellii_SSCC42239__.RAST.CDS.1177 or Paeniclostridium_sordellii_SSCC42239__.RAST.CDS.1990 or Paeniclostridium_sordellii_SSCC42239__.RAST.CDS.290 or Paeniclostridium_sordellii_SSCC42239__.RAST.CDS.2245 or Paeniclostridium_sordellii_SSCC42239__.RAST.CDS.1723 or Paeniclostridium_sordellii_SSCC42239__.RAST.CDS.3016 or Paeniclostridium_sordellii_SSCC42239__.RAST.CDS.530
2. Gamma-glutamyltransferase, EC 2.3.2.2
   L-cysteinylglycine + L-glutamate -> Reduced glutathione + H2O  (cytoplasm)

Sulfur metabolism
1. Sulfite reductase (ferredoxin), EC 1.8.7.1
   3 Oxidized ferredoxin + 3 H2O + Hydrogen sulfide <-> 3 Reduced ferredoxin + 2 H+ + Sulfite  (cytoplasm)
   Genes: Paeniclostridium_sordellii_SSCC42239__.RAST.CDS.212
2. Thioredoxin reductase (EC 1.8.1.9)
   H+ + NADPH + Oxidized thioredoxin <-> NADP+ + Reduced thioredoxin  (cytoplasm)
   Genes: Paeniclostridium_sordellii_SSCC42239__.RAST.CDS.2598 or Paeniclostridium_sordellii_SSCC42239__.RAST.CDS.2193 or Paeniclostridium_sordellii_SSCC42239__.RAST.CDS.2029

tRNA Charging
1. glutamyl-tRNA reductase, EC 1.2.1.70
   L-Glutamyl-tRNA(Glu) + H+ + NADPH -> L-Glutamate 1-semialdehyde + NADP+ + tRNA (Glu)  (cytoplasm)
   Genes: Paeniclostridium_sordellii_SSCC42239__.RAST.CDS.71
2. Glutamyl-tRNA synthetase, EC 6.1.1.17
   ATP + L-glutamate + tRNA (Glu) -> AMP + L-Glutamyl-tRNA(Glu) + Diphosphate  (cytoplasm)
   Genes: Paeniclostridium_sordellii_SSCC42239__.RAST.CDS.2014

Tetrahydrobiopterin metabolism
1. GTP Cyclohydrolase I, EC 3.5.4.16
   GTP + H2O -> 7,8-dihydroneopterin 3-triphosphate(4-) + Formate + H+  (cytoplasm)
   Genes: Paeniclostridium_sordellii_SSCC42239__.RAST.CDS.1100

Miscellaneous
1. Carboxylic Acid Dissociation, EC 4.2.1.1
   CO2 + H2O <-> H+ + Bicarbonate  (cytoplasm)
   Genes: Paeniclostridium_sordellii_SSCC42239__.RAST.CDS.3132

Naphthalene degradation
1. Spore photoproduct lyase (EC 4.1.99.-)
   2-Methylnaphthalene + Fumarate -> Naphthyl-2-methyl-succinic acid  (cytoplasm)
   Genes: Paeniclostridium_sordellii_SSCC42239__.RAST.CDS.1353

Unassigned
1. Oxaloacetate Decarboxylase, EC 1.1.1.38, 1.1.1.40, 4.1.1.-, 4.1.1.3
   H+ + Oxaloacetate -> CO2 + Pyruvate  (cytoplasm)
   Genes: Paeniclostridium_sordellii_SSCC42239__.RAST.CDS.2588 or Paeniclostridium_sordellii_SSCC42239__.RAST.CDS.2591 or Paeniclostridium_sordellii_SSCC42239__.RAST.CDS.1145

Oxidative phosphorylation
1. Inorganic Diphosphatase, EC 3.6.1.1
   H2O + Diphosphate -> H+ + 2 phosphate  (cytoplasm)
   Genes: Paeniclostridium_sordellii_SSCC42239__.RAST.CDS.2952

Lipoate metabolism
1. RE1944, EC 2.3.1.65
   ATP + Lipoate <-> lipoyl-AMP(1-) + Diphosphate  (cytoplasm)
   Genes: Paeniclostridium_sordellii_SSCC42239__.RAST.CDS.3042

Biosynthesis of siderophore group nonribosomal peptides
1. Isochorismate pyruvate-lyase (salicylate-forming), EC 4.1.99.-
   Isochorismate -> Pyruvate + Salicylic acid, o-Hydroxybenzoic acid  (cytoplasm)
   Genes: Paeniclostridium_sordellii_SSCC42239__.RAST.CDS.1353

Selenoamino acid metabolism
1. Selenophosphate Synthase, EC 2.7.9.3
   ATP + H2O + Selenide -> AMP + phosphate + Selenophosphate  (cytoplasm)
   Genes: Paeniclostridium_sordellii_SSCC42239__.RAST.CDS.1876

ROS detoxification
1. Superoxide Dismutase, EC 1.15.1.1
   2 H+ + 2 superoxide -> Hydrogen peroxide + O2  (cytoplasm)
   Genes: Paeniclostridium_sordellii_SSCC42239__.RAST.CDS.127 or Paeniclostridium_sordellii_SSCC42239__.RAST.CDS.159
2. hydrogen peroxide reductase (thioredoxin), EC 1.11.1.7
   Hydrogen peroxide + Reduced thioredoxin -> 2 H2O + Oxidized thioredoxin  (cytoplasm)
   Genes: Paeniclostridium_sordellii_SSCC42239__.RAST.CDS.2192 or Paeniclostridium_sordellii_SSCC42239__.RAST.CDS.2597 or Paeniclostridium_sordellii_SSCC42239__.RAST.CDS.2030

Others
1. Peptide-methionine thioredoxin-disulfide S-oxidoreductase
   H2O + Peptide-L-methionine + Oxidized thioredoxin <-> Peptide-L-methionine (R)-S-oxide + Reduced thioredoxin  (cytoplasm)
   Genes: Paeniclostridium_sordellii_SSCC42239__.RAST.CDS.3124